UDP-N-acetyl-alpha-D-glucosamine biosynthesis in Amycolatopsis dendrobii

Class: Nucleotide-sugar biosynthesis. Proteins placed by automatic annotation (unreviewed entries).

Sub-pathway: UDP-N-acetyl-alpha-D-glucosamine from N-acetyl-alpha-D-glucosamine 1-phosphate
Step 1 of 1: UDP-N-acetylglucosamine diphosphorylase (EC 2.7.7.23); glucosamine-1-phosphate N-acetyltransferase (EC 2.3.1.157). Genes: glmU (H4281_05545, A0A7W3VSV1)
  N-acetyl-alpha-D-glucosamine 1-phosphate + UTP + H(+) = UDP-N-acetyl-alpha-D-glucosamine + diphosphate [RHEA:13509]
  alpha-D-glucosamine 1-phosphate + acetyl-CoA = N-acetyl-alpha-D-glucosamine 1-phosphate + CoA + H(+) [RHEA:13725]
